# External stimuli response > salinity > SOS (Salt Overly Sensitive) signalling pathway > SOS3-SOS2 signalling

Organism: Carica papaya
Source: MapMan bin assignment (PLAZA 5.0)

External stimuli response > salinity > SOS (Salt Overly Sensitive) signalling pathway > SOS3-SOS2 signalling > calcium-dependent SOS2 activator (SOS3) (1):
- Cpa.g.sc3.83

External stimuli response > salinity > SOS (Salt Overly Sensitive) signalling pathway > SOS3-SOS2 signalling > protein kinase (SOS2) (2):
Cpa.g.sc177.4, Cpa.g.sc46.10

External stimuli response > salinity > SOS (Salt Overly Sensitive) signalling pathway > SOS3-SOS2 signalling > calcium-dependent regulatory protein (SCaBP8/CBL10) (1):
Cpa.g.sc7.168

Identifier: 26.6.1.1
Parent bin: External stimuli response > salinity > SOS (Salt Overly Sensitive) signalling pathway
Child terms with annotated genes: External stimuli response > salinity > SOS (Salt Overly Sensitive) signalling pathway > SOS3-SOS2 signalling > calcium-dependent SOS2 activator (SOS3) (1); External stimuli response > salinity > SOS (Salt Overly Sensitive) signalling pathway > SOS3-SOS2 signalling > protein kinase (SOS2) (2); External stimuli response > salinity > SOS (Salt Overly Sensitive) signalling pathway > SOS3-SOS2 signalling > calcium-dependent regulatory protein (SCaBP8/CBL10) (1)
